Organism: Acinetobacter stercoris. Proteins placed by automatic annotation (unreviewed entries).

Sub-pathway: L-cysteine from L-serine
Step 2 of 2: cysteine synthase (EC 2.5.1.47). Genes: cysM (KPC_3364, A0A2U3N3C7), cysK_2 (KPC_3666, A0A2U3N485)
  O-acetyl-L-serine + hydrogen sulfide = L-cysteine + acetate [RHEA:14829]

Pathway: L-cysteine biosynthesis (amino-acid biosynthesis) in Acinetobacter stercoris.
